Isopentenyl diphosphate biosynthesis via mevalonate pathway in Methanocaldococcus villosus KIN24-T80

Class: Isoprenoid biosynthesis. Proteins placed by automatic annotation (unreviewed entries).

Sub-pathway: isopentenyl diphosphate from (R)-mevalonate
Step 1 of 3: mevalonate kinase (EC 2.7.1.36). Genes: mvk (J422_05055, N6V110)
  (R)-mevalonate + ATP = (R)-5-phosphomevalonate + ADP + H(+) [RHEA:17065]
